Mitochondrial fatty acid beta-oxidation in Leptosomus discolor

Class: Lipid metabolism. Proteins placed by automatic annotation (unreviewed entries).

Member: long-chain-acyl-CoA dehydrogenase (EC 1.3.8.8). Genes: N330_06410 (A0A091P6F7)
  hexanoyl-CoA + oxidized [electron-transfer flavoprotein] + H(+) = (2E)-hexenoyl-CoA + reduced [electron-transfer flavoprotein] [RHEA:43464]
  tetradecanoyl-CoA + oxidized [electron-transfer flavoprotein] + H(+) = (2E)-tetradecenoyl-CoA + reduced [electron-transfer flavoprotein] [RHEA:47316]
  oxidized [electron-transfer flavoprotein] + hexadecanoyl-CoA + H(+) = (2E)-hexadecenoyl-CoA + reduced [electron-transfer flavoprotein] [RHEA:43448]
  dodecanoyl-CoA + oxidized [electron-transfer flavoprotein] + H(+) = (2E)-dodecenoyl-CoA + reduced [electron-transfer flavoprotein] [RHEA:47296]
  decanoyl-CoA + oxidized [electron-transfer flavoprotein] + H(+) = (2E)-decenoyl-CoA + reduced [electron-transfer flavoprotein] [RHEA:48176]
  octanoyl-CoA + oxidized [electron-transfer flavoprotein] + H(+) = (2E)-octenoyl-CoA + reduced [electron-transfer flavoprotein] [RHEA:48180]
  a long-chain 2,3-saturated fatty acyl-CoA + oxidized [electron-transfer flavoprotein] + H(+) = a long-chain (2E)-enoyl-CoA + reduced [electron-transfer flavoprotein] [RHEA:17721]
  eicosanoyl-CoA + oxidized [electron-transfer flavoprotein] + H(+) = (2E)-eicosenoyl-CoA + reduced [electron-transfer flavoprotein] [RHEA:47236]
  octadecanoyl-CoA + oxidized [electron-transfer flavoprotein] + H(+) = (2E)-octadecenoyl-CoA + reduced [electron-transfer flavoprotein] [RHEA:47240]
  oxidized [electron-transfer flavoprotein] + (9Z)-octadecenoyl-CoA + H(+) = (2E,9Z)-octadecadienoyl-CoA + reduced [electron-transfer flavoprotein] [RHEA:47300]
  docosanoyl-CoA + oxidized [electron-transfer flavoprotein] + H(+) = (2E)-docosenoyl-CoA + reduced [electron-transfer flavoprotein] [RHEA:47228]
  (5Z)-tetradecenoyl-CoA + oxidized [electron-transfer flavoprotein] + H(+) = (2E,5Z)-tetradecadienoyl-CoA + reduced [electron-transfer flavoprotein] [RHEA:47448]
  tetracosanoyl-CoA + oxidized [electron-transfer flavoprotein] + H(+) = (2E)-tetracosenoyl-CoA + reduced [electron-transfer flavoprotein] [RHEA:47232]
